CAB39L
Organism: Homo sapiens
Evidence: text mining, prediction, high-throughput screens or automatic expansion of pathway diagrams; not curated as such by hand
Identifier: Q9H9S4
Protein name: Calcium-binding protein 39-like

Text-mined or predicted regulation:
1. Transcription factors without a cited paper, each regulates transcription of CAB39L: CEBPA, CTCF, ESR1, ETS1, FOS, FOXA1, FOXP1, GATA2, GATA3, HNF4A, PRDM14, STAT1, TFAP2C [PAZAR, DoRothEA confidence D]; EP300 [ENCODE-distal]; HOXB13, PROX1, TCF4, ZNF592 [ReMap, DoRothEA confidence D]; MITF [ARACNe-GTEx, PAZAR, DoRothEA confidence D]; YY1 [ENCODE-proximal]